Organism: Defluviitalea raffinosedens. Proteins placed by automatic annotation (unreviewed entries).

Sub-pathway: alpha-ribazole from 5,6-dimethylbenzimidazole
Step 1 of 2: nicotinate-nucleotide--dimethylbenzimidazole phosphoribosyltransferase (EC 2.4.2.21). Genes: cobT (GND95_06275, A0A7C8HEU7)
  5,6-dimethylbenzimidazole + nicotinate beta-D-ribonucleotide = alpha-ribazole 5'-phosphate + nicotinate + H(+) [RHEA:11196]

Pathway: alpha-ribazole biosynthesis (nucleoside biosynthesis) in Defluviitalea raffinosedens.
